# Protein degradation > 26S proteasome > 20S core protease > alpha-type subunits > alpha type-6 component

Organism: Chondrus crispus
Source: MapMan bin assignment (Mercator4 X4, Ensembl Plants 39)

Genes assigned to this bin (1):
- CHC_T00009004001 (20S core proteasome subunit alpha 6)

Identifier: 19.2.1.1.6
Parent bin: Protein degradation > 26S proteasome > 20S core protease > alpha-type subunits
